Proline degradation in Malacoplasma penetrans HF-2

Genome GCF_000011225.1 (Mycoplasmota); 1 of 2 orthologous groups present.

- AdhE, Succinate-semialdehyde dehydrogenase (COG1012; EC 1.2.1.16): MYPE_RS02070 (WP_011077217.1, 461 aa), MYPE_RS02165 (WP_011077237.1, 462 aa), MYPE_RS02460 (WP_011077294.1, 478 aa)
  (1) succinate semialdehyde + NADP(+) + H2O = succinate + NADPH + 2 H(+). (2) succinate semialdehyde + NAD(+) + H2O = succinate + NADH + 2 H(+)
Not found in this genome: PutA (COG0506)
